Organism: Homo sapiens

Components:
1. MSH3 (DNA mismatch repair protein Msh3, UniProt P20585)
2. EMX2 (Homeobox protein EMX2, UniProt Q04743)
3. QNG1 (Queuosine 5'-phosphate N-glycosylase/hydrolase, UniProt Q5T6V5)

hu.MAP: huMAP3_14111.1
Evidence: machine learning method evidence used in automatic assertion (ECO:0008004)

Complex: Predicted complex EMX2-MSH3-QNG1
Complex Portal accession: CPX-14258